CTP biosynthesis via de novo pathway in Sphingobium vermicomposti

Class: Pyrimidine metabolism. Proteins placed by automatic annotation (unreviewed entries).

Sub-pathway: UDP from UMP (UMPK route)
Step 1 of 1: UMP kinase (EC 2.7.4.22). Genes: pyrH (FHS54_001069, A0A846M3F0)
  UMP + ATP = UDP + ADP [RHEA:24400]

Sub-pathway: CTP from UDP
Step 2 of 2: CTP synthase (glutamine hydrolyzing) (EC 6.3.4.2). Genes: pyrG (FHS54_001109, A0A846M3J6)
  UTP + L-glutamine + ATP + H2O = CTP + L-glutamate + ADP + phosphate + 2 H(+) [RHEA:26426]
  UTP + NH4(+) + ATP = CTP + ADP + phosphate + 2 H(+) [RHEA:16597]
  L-glutamine + H2O = L-glutamate + NH4(+) [RHEA:15889]
